Pathway: Biosynthesis of unsaturated fatty acids - Fimbriimonas ginsengisoli
KEGG pathway fgi01040
Organism: Fimbriimonas ginsengisoli (Prokaryotes > Bacteria > Armatimonadota > Fimbriimonas)
Derived from the reference map by orthology, which does not show that the pathway is active here.
Class: Metabolism > Lipid metabolism

## Reactions
Palmitoyl-CoA => Hexadecanoic acid. Palmitoyl-CoA + H2O <=> CoA + Hexadecanoic acid (R01274, EC 3.1.2.2, 3.1.2.-). Catalysed by acyl-CoA thioesterase I: OP10G_1215.
Stearoyl-CoA => Oleoyl-CoA. Stearoyl-CoA + 2 Ferrocytochrome b5 + Oxygen + 2 H+ <=> Oleoyl-CoA + 2 Ferricytochrome b5 + 2 H2O (R02222, EC 1.14.19.1). Catalysed by stearoyl-CoA desaturase (Delta-9 desaturase): OP10G_4653.
Palmitoyl-CoA => Palmitoleoyl-CoA. Palmitoyl-CoA + 2 Ferrocytochrome b5 + Oxygen + 2 H+ <=> Palmitoleoyl-CoA + 2 Ferricytochrome b5 + 2 H2O (R12173, EC 1.14.19.1). Catalysed by stearoyl-CoA desaturase (Delta-9 desaturase): OP10G_4653.
